1823756.4 (emmamglass/ProbioticsAndWomensHealth): Glycerophospholipid metabolism
Organism: Peptidiphaga gingivicola
12 reactions and 15 genes.
The model file names no subsystems; reactions are grouped by the subsystem or pathway that their identifiers have in BiGG, VMH, KEGG or MetaCyc, so a group may be only a fragment of its pathway.
Identifiers like actt:DDD63_03800 are KEGG genes, often of other species, which seem to stand in for this genome's matching genes.

1. Sn-Glycerol-1-Phosphate:Nad 2-Oxidoreductase, EC 1.1.1.261
   DL-Glyceryl 1-phosphate + NAD ⇌ Glycerone-phosphate + NADH + H+  (cytosol)
   Genes: actt:DDD63_03800 or actt:DDD63_09715

2. Sn-Glycerol-1-Phosphate:Nadp 2-Oxidoreductase, EC 1.1.1.261
   NADP + DL-Glyceryl 1-phosphate ⇌ NADPH + H+ + Glycerone-phosphate  (cytosol)
   Genes: actt:DDD63_03800 or actt:DDD63_09715

3. 1.1.1.8-RXN, EC 1.1.1.94
   NAD + Glycerol-3-phosphate ⇌ NADH + H+ + Glycerone-phosphate  (cytosol)
   Genes: actt:DDD63_09700 or actt:DDD63_09650

4. Glycerol-3-Phosphate Dehydrogenase (Nad(P)+)-(Nadp), EC 1.1.1.94
   NADP + Glycerol-3-phosphate ⇌ NADPH + H+ + Glycerone-phosphate  (cytosol)
   Genes: actt:DDD63_09700 or actt:DDD63_09650

5. RXN-6841, EC 1.1.5.3, 1.1.99.5
   FAD + Glycerol-3-phosphate ⇌ Glycerone-phosphate + FADH2  (cytosol)
   Genes: pbo:PACID_27900

6. Glycerophosphodiester phosphodiesterase (Glycerophosphoethanolamine), EC 3.1.4.2, 3.1.4.46
   Glycerophosphoethanolamine + H2O → Aminoethanol + H+ + Glycerol-3-phosphate  (cytosol)
   Genes: actt:DDD63_09305

7. CDPdiacylglycerol:sn-glycerol-3-phosphate 3-phosphatidyltransferase, EC 2.7.8.5
   CDP-diacylglycerol + Glycerol-3-phosphate ⇌ Phosphatidylglycerophosphate + CMP + H+  (cytosol)
   Genes: avc:NCTC10951_01043 or actt:DDD63_06650 or actt:DDD63_07535

8. Sn-Glycero-3-Phosphocholine Glycerophosphohydrolase, EC 3.1.4.2, 3.1.4.46
   Glycerophosphocholine + H2O → Choline + H+ + Glycerol-3-phosphate  (cytosol)
   Genes: actt:DDD63_09305

9. cardiolipin synthase, EC 2.7.8.-
   2 Phosphatidylglycerol ⇌ Cardiolipin + Glycerol  (cytosol)
   Genes: actt:DDD63_08825 or caba:SBC2_45820

10. CTP:phosphatidate cytidyltransferase, EC 2.7.7.41
   CTP + 1,2-diacyl-sn-glycerol 3-phosphate ⇌ PPi + CDP-diacylglycerol  (cytosol)
   Genes: ahw:NCTC11636_00619 or actt:DDD63_07760

11. Phsophatidyl-L-serine carboxy-lyase, EC 4.1.1.65
   ps_BS + H+ ⇌ Phosphatidylethanolamine + CO2  (cytosol)
   Genes: lbl:LBL_1850

12. S-adenosylmethionine:diacylglycerylhomoserine N-methyltransferase (diacylglyceryl-N,N,N-trimethylhomoserine-forming)
   DGHS + 3 S-Adenosyl-L-methionine ⇌ DGTS + 3 S-Adenosyl-homocysteine + 3 H+  (cytosol)
   Genes: atf:Ach5_20050

Genes: actt:DDD63_03800, actt:DDD63_09715, avc:NCTC10951_01043, actt:DDD63_06650, actt:DDD63_07535, actt:DDD63_09305, actt:DDD63_09700, actt:DDD63_09650, actt:DDD63_08825, caba:SBC2_45820, ahw:NCTC11636_00619, actt:DDD63_07760, pbo:PACID_27900, lbl:LBL_1850, atf:Ach5_20050